L-methionine salvage cycle II (plants)

Organism: Brassica oleracea var. capitata
Source: Boleracea_capitataCyc enzyme list, placed on PMN pathways by enzyme name (computationally predicted pathway/genome database)

Identifier: PWY-7270
Synonyms: 5'-methylthioadenosine cycle; superpathway of L-methionine recycling (plants); MTA cycle; Yang cycle
Pathway class: L-methionine Salvage
Sub-pathways: S-methyl-5-thio-α-D-ribose 1-phosphate degradation I; S-methyl-5'-thioadenosine degradation I; S-adenosyl-L-methionine biosynthesis
Linked pathways: S-adenosyl-L-methionine -> spermidine biosynthesis I -> spermine biosynthesis; 1-aminocyclopropane-1-carboxylate -> ethylene biosynthesis I (plants)
Evidence in the reference record: experimental
References: PMID 19946895, 20345605

Summary (from the reference record of this pathway):
The biosynthesis of several important metabolites involves the consumption of L-methionine through the utilization of S-adenosyl-L-methionine (SAM), in a reaction that releases S-methyl-5'-thioadenosine (MTA). These metabilites include polyamines (see spermine biosynthesis, spermidine biosynthesis I and aminopropylcadaverine biosynthesis), ethene (see ethylene biosynthesis I (plants)), and bacterial auto-inducers (see autoinducer AI-1 biosynthesis). S-methyl-5'-thioadenosine is a strong inhibitor of polyamine biosynthesis and transmethylation reactions, and its concentration is tightly regulated through the methionine salvage cycle, where MTA is recycled through a series of reactions back to L-methionine. The methionine salvage pathway, also called the Yang cycle, is present with some variations in all types of organisms [PMID 19946895] (Escherichia coli is a notorious exception). It has been partially characterized from a number of organisms, including bacteria [PMID 8227039, 7852397, 8694776, 9880484, 11371200], plants, yeast [PMID 3906034], protozoal parasites [PMID 8585735, 11443076] and rat [PMID 7007366, 7068632, 7852397]. The pathway was best studied in the Gram-negative bacterium Klebsiella pneumoniae. While most of the pathway is conserved among all organisms, several variants exist that differ in the initial steps of the pathway, between S-methyl-5'-thioadenosine (MTA) and 5-methylthioribulose 1-phosphate (MTRP). These variants, describing bacteria and plants, higher eukaryotes, and protozoa, are described by several pathways under S-methyl-5'-thioadenosine Degradation. This metabolic differences in the early steps of the methionine salvage pathway are being exploited for developing new drugs targeted against pathogenic microorganisms [PMID 2854458, 2153115, 1929327]. Several variants of the methionine salvage cycle are available in MetaCyc. The pathway shown here operates in plants and includes a reaction leading to ethene biosynthesis. About This Pathway The pathway shown here depicts the formation of MTA by the production of ethene, although MTA is also formed during the biosynthesis of other compounds, such polyamines (as described in L-methionine salvage cycle I (bacteria and plants)) and phytosiderophores (as described in 2'-deoxymugineic acid phytosiderophore biosynthesis). The pathway was discovered in plants by Baur and Yang while studying ethylene biosynthesis in apple fruit tissue. They noticed that although initial methionine quantities were only sufficient for the production of ethylene for a few hours, ethylene was being produced for months. Since no volatile sulfur was detected, they had concluded that the methionine pool had to be replenished during ethylene production. Indeed, the pathway plays an important role in plants by preventing the depletion of methionine pools during times of ethylene production. When 1-aminocyclopropane-1-carboxylate is siphoned off to produce ethylene, the methylthio group of S-methyl-5'-thioadenosine (MTA) is recycled to methionine via this pathway. Unlike in higher eukaryotes, where the recycling of MTA to methionine starts with phosphorolytic cleavage by EC 2.4.2.28, S-methyl-5′-thioadenosine phosphorylase to yield S-methyl-5-thio-α-D-ribose 1-phosphate, in most bacteria and plants this conversion is achieved by the action of two enzymes - EC 3.2.2.16, methylthioadenosine nucleosidase and EC 2.7.1.100, S-methyl-5-thioribose kinase, via the intermediate S-methyl-5-thio-D-ribose [PMID 8694776, 10574451] (see S-methyl-5'-thioadenosine degradation I). Once S-methyl-5-thio-α-D-ribose 1-phosphate is formed, it is recycled back to L-methionine in 6 steps, comprising an isomerase, a dehydratase, an enolase, a phosphatase, an oxygenase, and a transaminase. The last enzyme, a glutamine-dependent transaminase, produces the byproduct 2-oxoglutaramate, which is believed to be toxic. Thus an additional enzyme, an ω-amidase that converts the latter to 2-oxoglutarate, is also considered a part of the pathway [PMID 24837359]. A note about EC 1.13.11.54, acireductone dioxygenase [iron(II)-requiring] The reaction catalyzed by EC 1.13.11.54, acireductone dioxygenase [iron(II)-requiring], can occur non-enzymatically in the presence of air. It is yet unknown whether the non-enzymatic reaction occurs in vivo [PMID 7852397]. If the enzyme that usually catalyzes this reaction binds a Ni2+ instead of Fe2+, it catalyzes a different reaction (EC 1.13.11.53, acireductone dioxygenase (Ni2+-requiring)), forming a shunt of the methionine salvage pathway (see 3-methylthiopropanoate biosynthesis) [PMID 7852397, 9880484, 11371200]. While the purpose of this shunt is yet unknown, it has been suggested that it may provide a mechanism for regulating L-methionine levels in vivo [PMID 11371200].

Steps:
[S-adenosyl-L-methionine biosynthesis]
1. ATP + L-methionine + H2O => S-adenosyl-L-methionine + phosphate + diphosphate (EC 2.5.1.6; S-ADENMETSYN-RXN)
   enzyme: methionine adenosyltransferase, encoded by Bol037698, Bol005587, Bol030707, Bol022938, Bol011415, Bol009286
2. S-adenosyl-L-methionine => H+ + S-methyl-5'-thioadenosine + 1-aminocyclopropane-1-carboxylate (EC 4.4.1.14; 4.4.1.14-RXN)
   enzyme: 1-aminocyclopropane-1-carboxylate synthase, encoded by Bol044557, Bol037340, Bol005726, Bol015102, Bol032729, Bol006780, Bol040692, Bol008070, Bol016984, Bol042277, Bol028890, Bol039610
[S-methyl-5'-thioadenosine degradation I]
3. S-methyl-5'-thioadenosine + H2O => 5-(methylsulfanyl)-D-ribose + adenine (EC 3.2.2.9, 3.2.2.16; METHYLTHIOADENOSINE-NUCLEOSIDASE-RXN)
   enzyme: 5'-methylthioadenosine nucleosidase, encoded by Bol033558, Bol033559, Bol019621
4. ATP + 5-(methylsulfanyl)-D-ribose => H+ + ADP + S-methyl-5-thio-α-D-ribose 1-phosphate (EC 2.7.1.100; 5-METHYLTHIORIBOSE-KINASE-RXN)
   enzyme: MTR kinase, encoded by Bol016778
[S-methyl-5-thio-α-D-ribose 1-phosphate degradation I]
5. S-methyl-5-thio-α-D-ribose 1-phosphate => 5-(methylsulfanyl)-ribulose 1-phosphate (EC 5.3.1.23; 5.3.1.23-RXN)
   enzyme: 5-methylthioribose-1-phosphate isomerase, encoded by Bol034991, Bol015948, Bol017361
6. 5-(methylsulfanyl)-ribulose 1-phosphate => 5-(methylsulfanyl)-2,3-dioxopentyl 1-phosphate + H2O (EC 4.2.1.109; R145-RXN)
   enzyme: methylthioribulose-1-phosphate dehydratase, encoded by Bol038792, Bol017212
7. 5-(methylsulfanyl)-2,3-dioxopentyl 1-phosphate => H+ + 2-hydroxy-5-(methylsulfanyl)-3-oxopent-1-enyl 1-phosphate (EC 5.3.2.5; R82-RXN)
   no enzyme is linked to this step in the database
8. 2-hydroxy-5-(methylsulfanyl)-3-oxopent-1-enyl 1-phosphate + H2O => 1,2-dihydroxy-5-(methylsulfanyl)pent-1-en-3-one + phosphate (EC 3.1.3.87; R83-RXN)
   no enzyme is linked to this step in the database
9. 1,2-dihydroxy-5-(methylsulfanyl)pent-1-en-3-one + dioxygen => H+ + 4-(methylsulfanyl)-2-oxobutanoate + formate (EC 1.13.11.54; R147-RXN)
   enzyme: 1,2-dihydroxy-5-(methylthio)pent-1-en-3-one:oxygen oxidoreductase (formate-forming), encoded by Bol024189, Bol014726
10. 2-oxoglutaramate + L-methionine <=> L-glutamine + 4-(methylsulfanyl)-2-oxobutanoate (EC 2.6.1; RXN-15650)
   enzyme: 2-oxo-4-methylthiobutanoate-glutamine aminotransferase, encoded by Bol027542
11. 2-oxoglutaramate + H2O => 2-oxoglutarate + ammonium (EC 3.5.1.3, 3.5.1.111; RXN-13072)
   no enzyme is linked to this step in the database

Genes (30): Bol037698, Bol005587, Bol030707, Bol022938, Bol011415, Bol009286, Bol044557, Bol037340, Bol005726, Bol015102, Bol032729, Bol006780, Bol040692, Bol008070, Bol016984, Bol042277, Bol028890, Bol039610, Bol033558, Bol033559, Bol019621, Bol016778, Bol034991, Bol015948, Bol017361, Bol038792, Bol017212, Bol024189, Bol014726, Bol027542
